Thiamine diphosphate biosynthesis in Thermanaerovibrio velox DSM 12556

Class: Cofactor biosynthesis. Proteins placed by automatic annotation (unreviewed entries).

Sub-pathway: 4-methyl-5-(2-phosphoethyl)-thiazole from 5-(2-hydroxyethyl)-4-methylthiazole
Step 1 of 1: hydroxyethylthiazole kinase (EC 2.7.1.50). Genes: TheveDRAFT_0113 (H0UN22)
  5-(2-hydroxyethyl)-4-methylthiazole + ATP = 4-methyl-5-(2-phosphooxyethyl)-thiazole + ADP + H(+) [RHEA:24212]

Sub-pathway: thiamine phosphate from 4-amino-2-methyl-5-diphosphomethylpyrimidine and 4-methyl-5-(2-phosphoethyl)-thiazole
Step 1 of 1: thiamine phosphate synthase (EC 2.5.1.3). Genes: thiE (TheveDRAFT_0112, H0UN21)
  2-(2-carboxy-4-methylthiazol-5-yl)ethyl phosphate + 4-amino-2-methyl-5-(diphosphooxymethyl)pyrimidine + 2 H(+) = thiamine phosphate + CO2 + diphosphate [RHEA:47848]
  4-methyl-5-(2-phosphooxyethyl)-thiazole + 4-amino-2-methyl-5-(diphosphooxymethyl)pyrimidine + H(+) = thiamine phosphate + diphosphate [RHEA:22328]
  2-[(2R,5Z)-2-carboxy-4-methylthiazol-5(2H)-ylidene]ethyl phosphate + 4-amino-2-methyl-5-(diphosphooxymethyl)pyrimidine + 2 H(+) = thiamine phosphate + CO2 + diphosphate [RHEA:47844]

Not placed at a step:
Member: sulfide-dependent adenosine diphosphate thiazole synthase (EC 2.4.2.59). Genes: thi4 (TheveDRAFT_0404, H0UPM1)
  hydrogen sulfide + glycine + NAD(+) = ADP-5-ethyl-4-methylthiazole-2-carboxylate + nicotinamide + 3 H2O + H(+) [RHEA:55704]
